Organism: Halomonas urmiana. Proteins placed by automatic annotation (unreviewed entries).

Member: glutathione gamma-glutamate hydrolase (EC 3.4.19.13); gamma-glutamyltransferase (EC 2.3.2.2). Genes: ggt (FEI13_17480, A0A5R8M8X2)
  an S-substituted glutathione + H2O = an S-substituted L-cysteinylglycine + L-glutamate [RHEA:59468]
  an N-terminal (5-L-glutamyl)-[peptide] + an alpha-amino acid = 5-L-glutamyl amino acid + an N-terminal L-alpha-aminoacyl-[peptide] [RHEA:23904]
  glutathione + H2O = L-cysteinylglycine + L-glutamate [RHEA:28807]

Pathway: glutathione metabolism (sulfur metabolism) in Halomonas urmiana.
